L-kynurenine degradation in Aquimonas voraii

Class: Amino-acid degradation. Proteins placed by automatic annotation (unreviewed entries).

Sub-pathway: L-alanine and anthranilate from L-kynurenine
Step 1 of 1: kynureninase (EC 3.7.1.3). Genes: kynU (SAMN04488509_102367, A0A1G6UJC5)
  L-kynurenine + H2O = anthranilate + L-alanine + H(+) [RHEA:16813]
  3-hydroxy-L-kynurenine + H2O = 3-hydroxyanthranilate + L-alanine + H(+) [RHEA:25143]
